Organism: Zea mays Ki3
Source: MaizeGDB_E2P2_Ki3 E2P2 pathway table (computationally predicted pathway/genome database)

Reactions in order:
1. H+ + L-citrulline + phosphate <=> L-ornithine + carbamoyl phosphate (EC 2.1.3.3)
   enzyme: ornithine carbamoyltransferase, encoded by Zm00029ab130150, Zm00029ab131560, Zm00029ab180420, Zm00029ab194870, Zm00029ab207690, Zm00029ab224110, Zm00029ab232900, Zm00029ab262580, Zm00029ab420480
2. carbamoyl phosphate + ADP <=> carbamate + ATP (EC 2.7.2)
   no enzyme is linked to this step in the database
3. carbamate + 2 H+ => CO2 + ammonium (EC 4.2.1.104; spontaneous)

Genes (9): Zm00029ab130150, Zm00029ab131560, Zm00029ab180420, Zm00029ab194870, Zm00029ab207690, Zm00029ab224110, Zm00029ab232900, Zm00029ab262580, Zm00029ab420480

This is the pathway L-citrulline degradation

Identifier: CITRULLINE-DEG-PWY
Pathway class: Other Amino Acid Degradation
Evidence in the reference record: computational

Summary (from the reference record of this pathway):
General background: The citrulline degradation pathway is widely distributed among prokaryotic organisms but occurs also in eukaryotic organisms, often associated with the degradation of arginine into citrulline (e.g. arginine degradation VI (arginase 2 pathway)). About the pathway: The enzymes of this pathway, as well as arginine deiminase, have also been found in Arabidopsis thaliana, and it was shown that Arabidopsis chloroplasts can metabolize arginine and citrulline all the way to CO2. However, since Arabidopsis rarely encounters exogenous citrulline, it is thought that in this organism the pathway may serve as a means for extracting nitrogen from endogenous sources [PMID 8278506]. Organisms that employ this pathway use the enzyme ornithine carbamoyltransferase to convert L-citrulline to L-ornithine and carbamoyl-phosphate. The latter is then broken into ammonia and CO2 in an ATP-forming reaction, catalyzed by the enzyme carbamate kinase. The ornithine carbamoyltransferase (OTC) has been identified from a T-DNA-tagged mutant of Arabidopsis and has been shown to be encoded by a gene that overlaps with another, unrelated gene (AUL1), one of the rare cases of gene convergence observed in Arabidopsis [PMID 10561504]. Ornithine carbamoyltransferase has also been cloned from other plant sources such as Pisum sativum [PMID 8914525] and Canavalia lineata [PMID 10987149] [PMID 11575720].
